A KEGG organism pathway
Organism: Microbacterium sp. No. 7 (Prokaryotes > Bacteria > Actinomycetota > Microbacterium)
The steps and any description are KEGG's general ones. This genome's genes are matched to them by orthology.

Reaction sequence 1
Step 1: 3-Phospho-D-glycerate => 3-Phosphonooxypyruvate. 3-Phospho-D-glycerate + NAD+ <=> 3-Phosphonooxypyruvate + NADH + H+ (R01513, EC 1.1.1.95). Catalysed by D-3-phosphoglycerate dehydrogenase / 2-oxoglutarate reductase: AOA12_09080.
Step 2: 3-Phosphonooxypyruvate => O-Phospho-L-serine. O-Phospho-L-serine + 2-Oxoglutarate <=> 3-Phosphonooxypyruvate + L-Glutamate (R04173, EC 2.6.1.52). Catalysed by phosphoserine aminotransferase: AOA12_06990.
Step 3: O-Phospho-L-serine => L-Serine. O-Phospho-L-serine + H2O <=> L-Serine + Orthophosphate (R00582, EC 3.1.3.3). Catalysed by phosphoserine phosphatase: AOA12_12675.

Reaction sequence 2 (genes listed for only part of it)
Step 1: D-Ribulose 5-phosphate + Formaldehyde => D-arabino-Hex-3-ulose 6-phosphate. Reaction R05338. No gene is listed for this step.
Step 2: D-arabino-Hex-3-ulose 6-phosphate => D-Fructose 6-phosphate. Reaction R05339. No gene is listed for this step.
Step 3: D-Fructose 6-phosphate => D-Fructose 1,6-bisphosphate. ATP + D-Fructose 6-phosphate <=> ADP + D-Fructose 1,6-bisphosphate (R00756, EC 2.7.1.11). Catalysed by 6-phosphofructokinase 2: AOA12_14860; ATP-dependent phosphofructokinase / diphosphate-dependent phosphofructokinase: AOA12_14805.
Step 4: D-Fructose 1,6-bisphosphate <=> D-Glyceraldehyde 3-phosphate. D-Fructose 1,6-bisphosphate <=> Glycerone phosphate + D-Glyceraldehyde 3-phosphate (R01068, EC 4.1.2.13). Catalysed by fructose-bisphosphate aldolase, class II: AOA12_08105.

Further reactions
- Glycine => L-Serine. 5,10-Methylenetetrahydrofolate + Glycine + H2O <=> Tetrahydrofolate + L-Serine (R00945, EC 2.1.2.1). Catalysed by glycine hydroxymethyltransferase: AOA12_04500, AOA12_08295.
- 2-Phospho-D-glycerate <=> Phosphoenolpyruvate. 2-Phospho-D-glycerate <=> Phosphoenolpyruvate + H2O (R00658, EC 4.2.1.11). Catalysed by enolase 1/2/3: eno (AOA12_07935).
- Phosphoenolpyruvate => Oxaloacetate. Orthophosphate + Oxaloacetate <=> H2O + Phosphoenolpyruvate + CO2 (R00345, EC 4.1.1.31). Catalysed by phosphoenolpyruvate carboxylase: AOA12_07875.
- Oxaloacetate => (S)-Malate. (S)-Malate + NAD+ <=> Oxaloacetate + NADH + H+ (R00342, EC 1.1.1.37). Catalysed by malate dehydrogenase: AOA12_21275.
- 5,10-Methylenetetrahydromethanopterin => 5-Methyl-5,6,7,8-tetrahydromethanopterin. 5,10-Methylenetetrahydromethanopterin + Reduced coenzyme F420 <=> 5-Methyl-5,6,7,8-tetrahydromethanopterin + Coenzyme F420 (R04464, EC 1.5.98.2). Catalysed by 5,10-methylenetetrahydromethanopterin reductase: AOA12_21255.
- Acetate <=> Acetyl phosphate. ATP + Acetate <=> ADP + Acetyl phosphate (R00315, EC 2.7.2.1). Catalysed by acetate kinase: AOA12_05825.
- Acetyl phosphate <=> Acetyl-CoA. Acetyl-CoA + Orthophosphate <=> CoA + Acetyl phosphate (R00230, EC 2.3.1.8). Catalysed by phosphate acetyltransferase: AOA12_05820.
- Acetate <=> Acetyl-CoA. ATP + Acetate + CoA <=> AMP + Diphosphate + Acetyl-CoA (R00235, EC 6.2.1.1). Catalysed by acetyl-CoA synthetase: AOA12_05015, AOA12_05940.
- Coenzyme F420-0 => Coenzyme F420-1. Coenzyme F420-0 + GTP + L-Glutamate <=> Coenzyme F420-1 + GDP + Orthophosphate (R09399, EC 6.3.2.31). Catalysed by coenzyme F420-0:L-glutamate ligase / coenzyme F420-1:gamma-L-glutamate ligase: AOA12_18815.
- Coenzyme F420-1 => Coenzyme F420. Coenzyme F420-1 + GTP + L-Glutamate <=> Coenzyme F420 + GDP + Orthophosphate (R09400, EC 6.3.2.34). Catalysed by coenzyme F420-0:L-glutamate ligase / coenzyme F420-1:gamma-L-glutamate ligase: AOA12_18815.
- (2R)-O-Phospho-3-sulfolactate => (2R)-3-Sulfolactate. (2R)-O-Phospho-3-sulfolactate + H2O <=> (2R)-3-Sulfolactate + Orthophosphate (R05789, EC 3.1.3.71). Catalysed by 2-phosphosulfolactate phosphatase: AOA12_03255.
- (2R)-3-Sulfolactate => 3-Sulfopyruvate. (2R)-3-Sulfolactate + NAD+ <=> 3-Sulfopyruvate + NADH + H+ (R07136, EC 1.1.1.37). Catalysed by malate dehydrogenase: AOA12_21275.
- D-Fructose 1,6-bisphosphate => D-Fructose 6-phosphate. D-Fructose 1,6-bisphosphate + H2O <=> D-Fructose 6-phosphate + Orthophosphate (R00762, EC 3.1.3.11). Catalysed by fructose-1,6-bisphosphatase II: glpX (AOA12_08130).
- L-Serine => 5,10-Methylenetetrahydromethanopterin. L-Serine + 5,6,7,8-Tetrahydromethanopterin <=> 5,10-Methylenetetrahydromethanopterin + Glycine + H2O (R09099, EC 2.1.2.1). Catalysed by glycine hydroxymethyltransferase: AOA12_04500, AOA12_08295.
- 2-Phospho-D-glycerate <=> 3-Phospho-D-glycerate (R01518, EC 5.4.2.11). Catalysed by 2,3-bisphosphoglycerate-dependent phosphoglycerate mutase: AOA12_06800.
- Formate => CO2. Formate + NAD+ <=> H+ + CO2 + NADH (R00519, EC 1.17.1.9). Catalysed by formate dehydrogenase: AOA12_16465.
- Pyruvate => Phosphoenolpyruvate. ATP + Pyruvate + H2O <=> AMP + Phosphoenolpyruvate + Orthophosphate (R00199, EC 2.7.9.2). Catalysed by pyruvate, water dikinase: AOA12_05180, AOA12_06645.
- Methylamine => Formaldehyde. Methylamine + H2O + 2 Amicyanin <=> Formaldehyde + Ammonia + 2 Reduced amicyanin + 2 H+ (R00606, EC 1.4.9.1). Catalysed by methylamine dehydrogenase light chain: AOA12_17540.
- Formaldehyde => Formate. Formaldehyde + NAD+ + H2O <=> Formate + NADH + H+ (R00604, EC 1.2.1.46). Catalysed by glutathione-independent formaldehyde dehydrogenase: AOA12_16265.
- S-(Hydroxymethyl)glutathione => S-Formylglutathione. S-(Hydroxymethyl)glutathione + NAD+ <=> S-Formylglutathione + NADH + H+ (R06983, EC 1.1.1.284). Catalysed by S-(hydroxymethyl)glutathione dehydrogenase / alcohol dehydrogenase: AOA12_02660, AOA12_04870, AOA12_05035, AOA12_15250.

The pathway described above: Methane metabolism - Microbacterium sp. No. 7
KEGG pathway mio00680
Class: Metabolism > Energy metabolism

Methane is metabolized principally by methanotrophs and methanogens in the global carbon cycle. Methanotrophs consume methane as the only source of carbon, while methanogens produce methane as a metabolic byproduct. Methylotrophs, which are microorganisms that can obtain energy for growth by oxidizing one-carbon compounds, such as methanol and methane, are situated between methanotrophs and methanogens. Methanogens can obtain energy for growth by converting a limited number of substrates to methane under anaerobic conditions. Three types of methanogenic pathways are known: CO2 to methane, methanol to methane, and acetate to methane. Methanogens use 2-mercaptoethanesulfonate (CoM; coenzyme M) as the terminal methyl carrier in methanogenesis and have four enzymes for CoM biosynthesis. Coenzyme B-Coenzyme M heterodisulfide reductase (Hdr), requiring for the final reaction steps of methanogenic pathway, is divided into two types: cytoplasmic HdrABC in most methanogens and membrane-bound HdrED in Methanosarcina species. In methanotrophs and methyltrophs methane is oxidized to form formaldehyde, which is at the diverging point for further oxidation to CO2 for energy source and assimilation for biosynthesis. There are three pathways that convert formaldehyde to C2 or C3 compounds: serine pathway, ribulose monophosphate pathway, and xylulose monophosphate pathway. The first two pathways are found in prokaryotes and the third is found in yeast. As a special case of methylotrophs, various amines can be used as carbon sources in trimethylamine metabolism.

Modules complete in this genome
- Serine biosynthesis, glycerate-3P => serine (M00020)
